External stimuli response > temperature > heat response > monogalactosyldiacylglycerol lipase (HIL1)
Amborella trichopoda, MapMan bin assignment (PLAZA 5.0)

Identifier: 26.4.2.2
Parent bin: External stimuli response > temperature > heat response

Genes assigned to this bin (1):
- ATR0088G024
